Organism: Chroogloeocystis siderophila 5.2 s.c.1. Proteins placed by automatic annotation (unreviewed entries).

Member: 3-deoxy-8-phosphooctulonate synthase (EC 2.5.1.55). Genes: kdsA (NIES1031_22405, A0A1U7HBR5)
  D-arabinose 5-phosphate + phosphoenolpyruvate + H2O = 3-deoxy-alpha-D-manno-2-octulosonate-8-phosphate + phosphate [RHEA:14053]

Pathway: lipopolysaccharide biosynthesis (bacterial outer membrane biogenesis) in Chroogloeocystis siderophila 5.2 s.c.1.
